Organism: Galleria mellonella. Proteins placed by automatic annotation (unreviewed entries).

Member: sulfate adenylyltransferase (EC 2.7.7.4). Genes: LOC113511921 (A0A6J1WJP3)
  sulfate + ATP + H(+) = adenosine 5'-phosphosulfate + diphosphate [RHEA:18133]

Pathway: sulfate assimilation (sulfur metabolism) in Galleria mellonella.
